Organism: Populus trichocarpa
Source: PlantGSEA

Genes (5):
Potri.006G015200, Potri.017G032200, Potri.004G133400, Potri.006G015300, Potri.007G126800

Gene list: KEGG_MFS_TRANSPORTER,_SP_FAMILY,_SOLUTE_CARRIER_FAMILY_2_(MYO-INOSITOL_TRANSPORTER),_MEMBER_13
MFS transporter, SP family, solute carrier family 2 (myo-inositol transporter), member 13
